Glycogen biosynthesis in Cellulosimicrobium funkei

Class: Glycan biosynthesis. Proteins placed by automatic annotation (unreviewed entries).

Member: glucose-1-phosphate adenylyltransferase (EC 2.7.7.27). Genes: glgC (SAMN05518682_1751, A0A1N6R7Z9)
  alpha-D-glucose 1-phosphate + ATP + H(+) = ADP-alpha-D-glucose + diphosphate [RHEA:12120]
Other members. Genes: glgB (SAMN05518682_3288, A0A1N6UPJ0)
